PSK3
Organism: Oryza sativa Japonica Group
Protein name: Phytosulfokines 3

Receptors in cell-cell communication lists:
- B7F8Y1: listed by PlantPhoneDB; from orthologs
- C7J6K0: listed by PlantPhoneDB; from orthologs
- Os02g0629400: listed by PlantPhoneDB; from orthologs
- Os05g0217000: listed by PlantPhoneDB; from orthologs
- Os07g0107800: listed by PlantPhoneDB; from orthologs
- Q5JM96: listed by PlantPhoneDB; from orthologs
- Q6K213: listed by PlantPhoneDB; from orthologs
- Q8H3W8: listed by PlantPhoneDB; from orthologs